Nitrogen metabolism - Spiribacter salinus
KEGG pathway ssal00910
Organism: Spiribacter salinus (Prokaryotes > Bacteria > other Gammaproteobacteria > Spiribacter)
The steps and any description are KEGG's general ones. This genome's genes are matched to them by orthology.
Class: Metabolism > Energy metabolism

The biological process of the nitrogen cycle is a complex interplay among different microorganisms catalyzing different reactions, where nitrogen is found in various oxidation states ranging from +5 in nitrate to -3 in ammonia. The core nitrogen cycle involves four reduction pathways and two oxidation pathways. Nitrogen fixation is the process of reducing atmospheric molecular nitrogen to ammonia, a biologically useful reduced form incorporated into amino acids and other vital compounds. The ability of fixing atmospheric nitrogen by the nitrogenase enzyme complex is present in restricted prokaryotes (diazotrophs). The other reduction pathways are assimilatory nitrate reduction and dissimilatory nitrate reduction both for conversion to ammonia, and denitrification. Denitrification is a respiration in which nitrate or nitrite is reduced as a terminal electron acceptor under low oxygen or anoxic conditions, producing gaseous nitrogen compounds (N2, NO and N2O) to the atmosphere. The two oxidation pathways are nitrification and anaerobic ammonium oxidation (anammox). Nitrification is the oxidation of ammonia (NH3) with oxygen into nitrite followed by the oxidation of nitrite into nitrate. The first step is performed by ammonia-oxidizing microorganisms (e.g., Nitrosomonas and Nitrosococcus) and the second step by nitrite-oxidizing microorganisms (e.g., Nitrobacter). Anammox is a biochemical process of oxidizing ammonium (NH4+) into dinitrogen gas (N2) using nitrite as an electron acceptor. It occurs in the anammoxosome, a membrane bound compartment inside the cytoplasm, of anammox bacteria (e.g., Planctomycetes).

Reactions:
* Ammonia => L-Glutamine. ATP + L-Glutamate + Ammonia <=> ADP + Orthophosphate + L-Glutamine (R00253, EC 6.3.1.2). Catalysed by glutamine synthetase: SPISAL_00045.
* L-Glutamate <=> Ammonia. L-Glutamate + NAD+ + H2O <=> 2-Oxoglutarate + Ammonia + NADH + H+ (R00243, EC 1.4.1.2). Catalysed by glutamate dehydrogenase: SPISAL_00195.
* L-Glutamate <=> Ammonia. L-Glutamate + NADP+ + H2O <=> 2-Oxoglutarate + Ammonia + NADPH + H+ (R00248, EC 1.4.1.13). Catalysed by glutamate synthase (NADPH) large chain: gltB (SPISAL_01360); glutamate synthase (NADPH) small chain: gltD (SPISAL_01355).
* L-Glutamine => L-Glutamate. 2 L-Glutamate + NADP+ <=> L-Glutamine + 2-Oxoglutarate + NADPH + H+ (R00114, EC 1.4.1.13). Catalysed by glutamate synthase (NADPH) large chain: gltB; glutamate synthase (NADPH) small chain: gltD.
* CO2 => HCO3-. HCO3- + H+ <=> CO2 + H2O (R10092, EC 4.2.1.1). Catalysed by carbonic anhydrase: SPISAL_04605.
